Pathway: Riboflavin metabolism - Pampinifervens florentissimum
KEGG pathway pflo00740
Organism: Pampinifervens florentissimum (Prokaryotes > Bacteria > Aquificota > Pampinifervens)
Projected from a reference pathway through KEGG orthologs, so not all of it need apply to this organism.
Only part of this genome's gene assignments is listed here.
Class: Metabolism > Metabolism of cofactors and vitamins

Reactions
- 2,5-Diamino-6-(5-phospho-D-ribosylamino)pyrimidin-4(3H)-one => 5-Amino-6-(5'-phosphoribosylamino)uracil. 2,5-Diamino-6-(5-phospho-D-ribosylamino)pyrimidin-4(3H)-one + H2O <=> 5-Amino-6-(5'-phosphoribosylamino)uracil + Ammonia (R03459, EC 3.5.4.26). Catalysed by diaminohydroxyphosphoribosylaminopyrimidine deaminase / 5-amino-6-(5-phosphoribosylamino)uracil reductase: ribD (G3M65_00930).
- 5-Amino-6-(5'-phosphoribosylamino)uracil => 5-Amino-6-(5'-phospho-D-ribitylamino)uracil. 5-Amino-6-(5'-phospho-D-ribitylamino)uracil + NADP+ <=> 5-Amino-6-(5'-phosphoribosylamino)uracil + NADPH + H+ (R03458, EC 1.1.1.193). Catalysed by diaminohydroxyphosphoribosylaminopyrimidine deaminase / 5-amino-6-(5-phosphoribosylamino)uracil reductase: ribD.
